phosphate acquisition

Organism: Rosa chinensis
Source: RchinensisCyc enzyme list, placed on PMN pathways by enzyme name (computationally predicted pathway/genome database)

Reactions in order:
1. a phosphate monoester + H2O => an alcohol + phosphate (EC 3.1.3.2; ACID-PHOSPHATASE-RXN)
   enzyme: acid phosphatase / phosphotransferase, encoded by RcHm_v2.0_Chr4g0442041, RcHm_v2.0_Chr4g0442051, RcHm_v2.0_Chr4g0442061, RcHm_v2.0_Chr4g0442071, RcHm_v2.0_Chr6g0286901, RcHm_v2.0_Chr3g0454061, RcHm_v2.0_Chr3g0460091, RcHm_v2.0_Chr3g0460101, RcHm_v2.0_Chr2g0087401, RcHm_v2.0_Chr5g0073481, RcHm_v2.0_Chr7g0223541, RcHm_v2.0_Chr7g0223651, RcHm_v2.0_Chr5g0039161, RcHm_v2.0_Chr5g0043851, RcHm_v2.0_Chr3g0472921, RcHm_v2.0_Chr3g0472941, RcHm_v2.0_Chr3g0472961, RcHm_v2.0_Chr2g0092251, RcHm_v2.0_Chr6g0301991, RcHm_v2.0_Chr2g0140951, RcHm_v2.0_Chr2g0140961, RcHm_v2.0_Chr2g0140991, RcHm_v2.0_Chr2g0141021, RcHm_v2.0_Chr3g0493801, RcHm_v2.0_Chr6g0266421, RcHm_v2.0_Chr6g0266561, RcHm_v2.0_Chr6g0266571, RcHm_v2.0_Chr6g0266601, RcHm_v2.0_Chr6g0266681, RcHm_v2.0_Chr4g0395031, RcHm_v2.0_Chr4g0395081, RcHm_v2.0_Chr4g0395141, RcHm_v2.0_Chr7g0177841, RcHm_v2.0_Chr7g0177851, RcHm_v2.0_Chr1g0373811, RcHm_v2.0_Chr6g0284551
   enzyme: acid phosphatase, encoded by RcHm_v2.0_Chr5g0041441, RcHm_v2.0_Chr5g0041451, RcHm_v2.0_Chr2g0092991

Genes (39): RcHm_v2.0_Chr4g0442041, RcHm_v2.0_Chr4g0442051, RcHm_v2.0_Chr4g0442061, RcHm_v2.0_Chr4g0442071, RcHm_v2.0_Chr6g0286901, RcHm_v2.0_Chr3g0454061, RcHm_v2.0_Chr3g0460091, RcHm_v2.0_Chr3g0460101, RcHm_v2.0_Chr2g0087401, RcHm_v2.0_Chr5g0073481, RcHm_v2.0_Chr7g0223541, RcHm_v2.0_Chr7g0223651, RcHm_v2.0_Chr5g0039161, RcHm_v2.0_Chr5g0041441, RcHm_v2.0_Chr5g0041451, RcHm_v2.0_Chr5g0043851, RcHm_v2.0_Chr3g0472921, RcHm_v2.0_Chr3g0472941, RcHm_v2.0_Chr3g0472961, RcHm_v2.0_Chr2g0092251, RcHm_v2.0_Chr2g0092991, RcHm_v2.0_Chr6g0301991, RcHm_v2.0_Chr2g0140951, RcHm_v2.0_Chr2g0140961, RcHm_v2.0_Chr2g0140991, RcHm_v2.0_Chr2g0141021, RcHm_v2.0_Chr3g0493801, RcHm_v2.0_Chr6g0266421, RcHm_v2.0_Chr6g0266561, RcHm_v2.0_Chr6g0266571, RcHm_v2.0_Chr6g0266601, RcHm_v2.0_Chr6g0266681, RcHm_v2.0_Chr4g0395031, RcHm_v2.0_Chr4g0395081, RcHm_v2.0_Chr4g0395141, RcHm_v2.0_Chr7g0177841, RcHm_v2.0_Chr7g0177851, RcHm_v2.0_Chr1g0373811, RcHm_v2.0_Chr6g0284551

Identifier: PWY-6348
Pathway class: Phosphorus Compound Metabolism
Evidence in the reference record: computational

Summary (from the reference record of this pathway):
General Background Plant growth and development requires macro and micronutrients, some of which are available only from external sources like the soil in which they grow. Phosphorous is one such essential macronutrient, it is usually absorbed and utilized by the plants in the form of phosphate (also known as inorganic phosphate, or Pi) [PMID 18713395]. Many soils are deficient in phosphate, leading to phosphate starvation for plants growing in them. Plants develop several strategies to overcome phosphate limitation, including morphological, biochemical and physiological responses to enhance the acquisition of this vital macronutrient. These combined responses enhance the chances of plants to survive the prospects of phosphate starvation. Due to continous leaching, ancient soils are known to become limited in the availability of phosphate. Once absorbed, the phosphate is utilized inside the cells at optimum cellular concentration for the various developmental and biochemical processes. Phosphate acquisition is a complicated process and has various modified routes. The phosphate homeostasis is maintained by acquisition, limited consumption and effective recycling, when the supply and demand is not equitable. The molecular basis for these strategies is being studied in a number of species [PMID 19168668]. The Gulf Ryegrass is an ideal model plant as it hyperaccumulates phosphate utilizing multiple acquisition and mobilization systems under varying phosphate regimes [PMID 1882180]. In some plants the chief enzymes that partcipate in the transport and recycling of phosphate are developmentally regulated [PMID 12021284]. About This Pathway The Purple Acid Phosphatases (PAP's) are said to play a role in phosphate salvaging when cells are depleted or starved of phosphate and under oxidative stress. Thus PAP's are crucial for the cellular metabolism and energy transduction processes. PAP's have also been isolated from mammalian and fungal sources, although the physiological function of these enzymes has yet to be established [PMID 10510276]. Genes encoding such enzymes are also present in some bacteria, including cyanobacteria, but their role is not clear. It has been suggested that they prevent damage caused by generated by invaded host cells (mycobacteria) or by the light-harvesting complex (cyanobacteria) [PMID 11024303]. However, the enzyme of Burkholderia cenocepacia J2315 is induced by lack of phosphate and excreted from the cell, suggesting it may be involved in phosphate acquisition [PMID 19376213]. The PAP enzymes may exist in two forms: the inactive purple form, where the redox-active iron is in the ferric state, and the active pink form, where the iron is reduced to the ferrous state.The PAP's are expressed in a tissue specific manner and often exist as isozymes [PMID 16244908, 15375722]. The isozymes exhibit variation in molecular structure, substrate specficity and localization. Some PAP's, such as alkaline peroxidase / purple acid phosphatase from Solanum lycopersicum, are multifunctional enzymes that have both a purple acid phosphatase and an alkaline peroxidase function. These enzymes are hypothesized to function in the production of reactive oxygen species (ROS) [PMID 12473124]. The phosphatase and oxygen radical-generating activities of PAP's are functionally independent, similar to those of mammalian PAP [PMID 11890682].
